Protein lipoylation via endogenous pathway in Rubrivivax albus

Class: Protein modification. Proteins placed by automatic annotation (unreviewed entries).

Sub-pathway: protein N(6)-(lipoyl)lysine from octanoyl-[acyl-carrier-protein]
Step 1 of 2: lipoyl(octanoyl) transferase (EC 2.3.1.181). Genes: lipB (ENE75_11535, A0A437JVQ8)
  octanoyl-[ACP] + L-lysyl-[protein] = N(6)-octanoyl-L-lysyl-[protein] + holo-[ACP] + H(+) [RHEA:17665]
Step 2 of 2: lipoyl synthase (EC 2.8.1.8). Genes: lipA (ENE75_11530, A0A3S3SCE5)
  [[Fe-S] cluster scaffold protein carrying a second [4Fe-4S](2+) cluster] + N(6)-octanoyl-L-lysyl-[protein] + 2 oxidized [2Fe-2S]-[ferredoxin] + 2 S-adenosyl-L-methionine + 4 H(+) = [[Fe-S] cluster scaffold protein] + N(6)-[(R)-dihydrolipoyl]-L-lysyl-[protein] + 4 Fe(3+) + 2 hydrogen sulfide + 2 5'-deoxyadenosine + 2 L-methionine + 2 reduced [2Fe-2S]-[ferredoxin] [RHEA:16585]
